Proximal tubule transport
Organism: Gallus gallus. WikiPathways WP4917.
This pathway was inferred from Homo sapiens pathway WP4917.gpml (WP4917_r140714) with a 81.0% conversion rate.
Classified as: kidney cell; Fanconi syndrome; transport pathway; epithelial cell of proximal tubule

This pathway provides an overview of all active transport that occurs in the proximal tubule of the nephron in the kidneys. The proximal tubule plays roles in regulating the pH of the filtrate, secreting organic waste, and reabsorption of NaCl, a large variety of solutes, and amino acids from the filtrate back into the circulation. The apical side indicates the proximal tubule which contains the filtrate after passing through Bowman's capsule, which later becomes the urine after passing through the complete nephron, from which solutes are reabsorbed (taken back into the body) and into which waste is secreted. Impaired ability of reabsorption by the proximal tubule can lead to Fanconi syndrome.

How the pathway is wired:
- hydrogencarbonate + H⁺ is converted to H2CO3
- H2CO3 is converted to H₂O + CO₂ (catalysed by CA4)
- H₂O <-> H₂O (dashed line)
- H₂O + CO₂ is converted to H⁺ + HCO₃⁻ (catalysed by CA2)
- CO₂ <-> CO₂ (dashed line)
- Anionic amino acids leads to Anionic amino acids
- HPO4 2- + H⁺ is converted to H2PO4-
- HPO4 2- leads to HPO4 2-
- H2PO4- leads to H2PO4 -
- Cationic amino acids leads to Cationic amino acids
- Amino acids is converted to Amino acids
- urate leads to urate
- Na⁺ leads to Na⁺
- Lactate leads to Lactate
- Cl⁻ leads to Cl⁻
- (Pro, Gly, Ala) leads to (Pro, Gly, Ala)
- Glucose leads to Glucose
- I- leads to I-
- Amino acids leads to Amino acids
- Cys leads to Cys
- Pro leads to Pro
- H⁺ leads to H⁺
- K⁺ leads to K⁺
- sulfate leads to sulfate
- α-ketoglutarate leads to α-ketoglutarate
- organic anion leads to organic anion
- organic cation leads to organic cation
- formate leads to formate
- OH- leads to OH-
- oxalate(2−) leads to oxalate(2−)
- HCO₃⁻ leads to hydrogencarbonate
- HCO₃⁻ leads to HCO₃⁻
- Amino acids <=> Amino acids

Also drawn, without a connecting line: SLC6A20:TMEM27 complex; SLC6A18:TMEM27 complex; ATP6V0D2:ATP6V0E1:ATP6V1D:ATP6V1H:ATP6V0A4:ATP6V1A:ATP6V0B:ATP6V1G1:ATP6V1F:ATP6V1B1:ATP6V1C1:ATP6V1E1:ATP6V0C complex; SLC6A19:TMEM27 complex; ATP1B1:ATP1A1:FXYD2 complex; SLC7A8:SLC3A2 complex; SLC7A9:SLC3A1 complex; SLC7A7:SLC3A2 complex; SLC5A8; SLC26A6; SLC5A2; ABCG2; ABCC2; ABCC4; SLC47A2; ABCB1; AQP1; SLC5A1; SLC22A11; SLC9A3; SLC5A5; SLC47A1; SLC34A3; SLC20A2; SLC36A2; SLC1A1; SLC34A1; SLC4A2; SLC13A3; SLC2A2; SLC22A7; SLC22A8; SLC22A2; SLC16A10; SLC4A4; SLC22A6; SLC12A4; SLC2A1

Members (52): SLC47A2, ABCG2, SLC7A8, SLC47A1, ATP6V0D2, ATP6V0E1, SLC22A2, SLC7A9, SLC5A2, ATP1B1, CA4, SLC34A1, ATP6V1D, SLC1A1, SLC5A8, SLC6A20, SLC4A4, ATP6V1H, SLC12A4, ATP6V0A4, ATP6V1A, SLC22A11, TMEM27, ATP6V0B, SLC16A10, SLC2A1, ATP6V1G1, ABCC4, ATP1A1, SLC9A3, ABCB1, SLC5A5, FXYD2, SLC7A7, SLC6A19, SLC4A2, SLC36A2, ABCC2, ATP6V1C1, SLC6A18, SLC2A2, ATP6V1E1, SLC26A6, SLC20A2, ATP6V0C, SLC3A1, AQP1, CA2, SLC5A1, SLC22A7, SLC22A8, SLC13A3

Compounds: Cys (ChEBI 17376), organic anion (ChEBI 25696), organic cation (CHEBI:25697), Pro (ChEBI 26271), oxalate(2−) (ChEBI 30623), formate (ChEBI 15740), I- (ChEBI 16382), Lactate (ChEBI 24996), Na⁺ (ChEBI 29101), urate (ChEBI 46818), Gly (ChEBI 15428), Ala (ChEBI 16449), HPO4 2- (ChEBI 43474), OH- (ChEBI 16234), Cationic amino acids (CHEBI:58942), Amino acids (ChEBI 33709), sulfate (ChEBI 16189), hydrogencarbonate (ChEBI 17544), α-ketoglutarate (ChEBI 16810), K⁺ (ChEBI 29103), H⁺ (CHEBI:15378), Cl⁻ (ChEBI 17996), H2CO3 (ChEBI 28976), H₂O (ChEBI 15377), CO₂ (ChEBI 16526), HCO₃⁻ (ChEBI 17544), Glucose (ChEBI 17234), Anionic amino acids (CHEBI:64898), H2PO4- (ChEBI 39745), H2PO4 - (ChEBI 39745)

Diagram labels: Phosphate reabsorption; CFEX; V-type H+-ATPase; Apical side; NHE3; Organic anion secretion; Organic cation secretion; Amino acid transport; Basolateral side
Literature for components:
- CA4: PMID 17164835
- SLC5A8: PMID 15322102
- SLC4A4: PMID 21170887
- SLC12A4: PMID 9843703
- SLC5A5: PMID 24311738
- SLC4A2: PMID 21170887
- SLC26A6: PMID 16883319
- CA2: PMID 17164835
References:
- Portulano C et al. (2014) The Na+/I- symporter (NIS): mechanism and medical impact. Endocr Rev. PMID 24311738
- Aronson PS (2006) Essential roles of CFEX-mediated Cl(-)-oxalate exchange in proximal tubule NaCl transport and prevention of urolithiasis. Kidney Int. PMID 16883319
- Skelton LA et al. (2010) Acid-base transport by the renal proximal tubule. J Nephrol. PMID 21170887
- Wagner CA et al. (2004) Renal vacuolar H+-ATPase. Physiol Rev. PMID 15383652
- Purkerson JM et al. (2007) The role of carbonic anhydrases in renal physiology. Kidney Int. PMID 17164835
- Koeppen, B. M. et al. (2019) Renal physiology (6th ed., Ser. Mosby physiology series) Elsevier. ISBN 9780323595681
- Clausen MV et al. (2017) The Structure and Function of the Na,K-ATPase Isoforms in Health and Disease. Front Physiol. PMID 28634454
- Liapis H et al. (1998) K-Cl cotransporter expression in the human kidney. Am J Physiol. PMID 9843703
- Sarkar J et al. (2016) V-type ATPase proton pump expression during enamel formation. Matrix Biol. PMID 26586472
- Curthoys NP et al. (2014) Proximal tubule function and response to acidosis. Clin J Am Soc Nephrol. PMID 23908456
- Verrey F et al. (2009) Kidney amino acid transport. Pflugers Arch. PMID 19184091
- Gopal E et al. (2004) Expression of slc5a8 in kidney and its role in Na(+)-coupled transport of lactate. J Biol Chem. PMID 15322102